Organism: Ectothiorhodospira mobilis. Proteins placed by automatic annotation (unreviewed entries).

Sub-pathway: protein N(6)-(lipoyl)lysine from octanoyl-[acyl-carrier-protein]
Step 1 of 2: lipoyl(octanoyl) transferase (EC 2.3.1.181). Genes: lipB (SAMN05421721_12217, A0A1I4SU12)
  octanoyl-[ACP] + L-lysyl-[protein] = N(6)-octanoyl-L-lysyl-[protein] + holo-[ACP] + H(+) [RHEA:17665]
Step 2 of 2: lipoyl synthase (EC 2.8.1.8). Genes: lipA (SAMN05421721_11419, A0A1I4S8Y4)
  [[Fe-S] cluster scaffold protein carrying a second [4Fe-4S](2+) cluster] + N(6)-octanoyl-L-lysyl-[protein] + 2 oxidized [2Fe-2S]-[ferredoxin] + 2 S-adenosyl-L-methionine + 4 H(+) = [[Fe-S] cluster scaffold protein] + N(6)-[(R)-dihydrolipoyl]-L-lysyl-[protein] + 4 Fe(3+) + 2 hydrogen sulfide + 2 5'-deoxyadenosine + 2 L-methionine + 2 reduced [2Fe-2S]-[ferredoxin] [RHEA:16585]

Pathway: protein lipoylation via endogenous pathway (protein modification) in Ectothiorhodospira mobilis.
